Organism: Gracilibacillus boraciitolerans JCM 21714. Proteins placed by automatic annotation (unreviewed entries).

Sub-pathway: acetyl-CoA from acetate
Step 1 of 2: acetate kinase (EC 2.7.2.1). Genes: ackA (JCM21714_1991, W4VID0)
  acetate + ATP = acetyl phosphate + ADP [RHEA:11352]

Pathway: acetyl-CoA biosynthesis (metabolic intermediate biosynthesis) in Gracilibacillus boraciitolerans JCM 21714.
